Pathway: D-Amino acid metabolism - Methanobacterium aridiramus
KEGG pathway mrid00470
Organism: Methanobacterium aridiramus (Prokaryotes > Archaea > Methanobacteriota > Methanobacterium)
Genes are placed on KEGG's reference pathway by orthology. The organism may not use every step.
Only part of this genome's gene assignments is listed here.
Class: Metabolism > Metabolism of other amino acids

Reactions:
D-Glutamine => D-Glutamate. D-Glutamine + H2O <=> D-Glutamate + Ammonia (R01579, EC 3.5.1.2). Catalysed by phosphoribosylformylglycinamidine synthase subunit PurQ / glutaminase: purQ (FGU46_02295).
meso-2,6-Diaminoheptanedioate => L-Lysine. meso-2,6-Diaminoheptanedioate <=> L-Lysine + CO2 (R00451, EC 4.1.1.20). Catalysed by diaminopimelate decarboxylase: lysA (FGU46_05170).
